# Protein modification > phosphorylation > AGC protein kinase superfamily > protein kinase (MAST)

Organism: Lactuca sativa
Source: MapMan bin assignment (PLAZA 5.0)

Genes assigned to this bin (9):
Lsat_1_v5_gn_5_41360, Lsat_1_v5_gn_8_9241, Lsat_1_v5_gn_5_28981, Lsat_1_v5_gn_2_129560, Lsat_1_v5_gn_8_500, Lsat_1_v5_gn_1_88920, Lsat_1_v5_gn_0_34000, Lsat_1_v5_gn_5_150020, Lsat_1_v5_gn_8_118460

Identifier: 18.4.6.1
Parent bin: Protein modification > phosphorylation > AGC protein kinase superfamily
